Organism: Amphiprion percula. Proteins placed by automatic annotation (unreviewed entries).

Member: triacylglycerol lipase (EC 3.1.1.3); hormone-sensitive lipase (EC 3.1.1.79). Genes: ENSAPEG00000020612.1 (A0A3P8U169)
  a triacylglycerol + H2O = a diacylglycerol + a fatty acid + H(+) [RHEA:12044]
  1-(9Z-octadecenoyl)-glycerol + H2O = glycerol + (9Z)-octadecenoate + H(+) [RHEA:38487]
  1,2,3-tri-(9Z-octadecenoyl)-glycerol + H2O = di-(9Z)-octadecenoylglycerol + (9Z)-octadecenoate + H(+) [RHEA:38575]
  1,2-di-(9Z-octadecenoyl)-glycerol + (9Z)-octadecenoate + H(+) = 1,2,3-tri-(9Z-octadecenoyl)-glycerol + H2O [RHEA:38379]
  2-(9Z-octadecenoyl)-glycerol + H2O = glycerol + (9Z)-octadecenoate + H(+) [RHEA:38491]
  2-(5Z,8Z,11Z,14Z-eicosatetraenoyl)-glycerol + H2O = glycerol + (5Z,8Z,11Z,14Z)-eicosatetraenoate + H(+) [RHEA:26132]
  1,2-di-(9Z-octadecenoyl)-glycerol + H2O = (9Z-octadecenoyl)-glycerol + (9Z)-octadecenoate + H(+) [RHEA:38455]
  a diacylglycerol + H2O = a monoacylglycerol + a fatty acid + H(+) [RHEA:32731]
  1,2-di-(9Z-octadecenoyl)-sn-glycerol + H2O = (9Z-octadecenoyl)-glycerol + (9Z)-octadecenoate + H(+) [RHEA:39935]
  all-trans-retinyl hexadecanoate + H2O = all-trans-retinol + hexadecanoate + H(+) [RHEA:13933]
  cholesteryl (9Z-octadecenoate) + H2O = cholesterol + (9Z)-octadecenoate + H(+) [RHEA:33875]
  1,3-di-(9Z-octadecenoyl)-glycerol + H2O = 1-(9Z-octadecenoyl)-glycerol + (9Z)-octadecenoate + H(+) [RHEA:39939]
  2,3-di-(9Z)-octadecenoyl-sn-glycerol + H2O = 2-(9Z-octadecenoyl)-glycerol + (9Z)-octadecenoate + H(+) [RHEA:38383]
  1,2-di-(9Z-octadecenoyl)-glycerol + H2O = 2-(9Z-octadecenoyl)-glycerol + (9Z)-octadecenoate + H(+) [RHEA:38659]
  1-O-hexadecyl-2-acetyl-sn-glycerol + H2O = 1-O-hexadecyl-sn-glycerol + acetate + H(+) [RHEA:38563]
  a monoacylglycerol + H2O = glycerol + a fatty acid + H(+) [RHEA:15245]
Member: triacylglycerol lipase (EC 3.1.1.3); hormone-sensitive lipase (EC 3.1.1.79). Genes: ENSAPEG00000021242.1 (A0A3P8TY42)
  a triacylglycerol + H2O = a diacylglycerol + a fatty acid + H(+) [RHEA:12044]
  1-(9Z-octadecenoyl)-glycerol + H2O = glycerol + (9Z)-octadecenoate + H(+) [RHEA:38487]
  1,2,3-tri-(9Z-octadecenoyl)-glycerol + H2O = di-(9Z)-octadecenoylglycerol + (9Z)-octadecenoate + H(+) [RHEA:38575]
  1,2-di-(9Z-octadecenoyl)-glycerol + (9Z)-octadecenoate + H(+) = 1,2,3-tri-(9Z-octadecenoyl)-glycerol + H2O [RHEA:38379]
  2-(9Z-octadecenoyl)-glycerol + H2O = glycerol + (9Z)-octadecenoate + H(+) [RHEA:38491]
  2-(5Z,8Z,11Z,14Z-eicosatetraenoyl)-glycerol + H2O = glycerol + (5Z,8Z,11Z,14Z)-eicosatetraenoate + H(+) [RHEA:26132]
  1,3-di-(9Z-octadecenoyl)-glycerol + H2O = 1-(9Z-octadecenoyl)-glycerol + (9Z)-octadecenoate + H(+) [RHEA:39939]
  1-O-hexadecyl-2-acetyl-sn-glycerol + H2O = 1-O-hexadecyl-sn-glycerol + acetate + H(+) [RHEA:38563]
  1,2-di-(9Z-octadecenoyl)-glycerol + H2O = (9Z-octadecenoyl)-glycerol + (9Z)-octadecenoate + H(+) [RHEA:38455]
  all-trans-retinyl hexadecanoate + H2O = all-trans-retinol + hexadecanoate + H(+) [RHEA:13933]
  a monoacylglycerol + H2O = glycerol + a fatty acid + H(+) [RHEA:15245]
  2,3-di-(9Z)-octadecenoyl-sn-glycerol + H2O = 2-(9Z-octadecenoyl)-glycerol + (9Z)-octadecenoate + H(+) [RHEA:38383]
  1,2-di-(9Z-octadecenoyl)-glycerol + H2O = 2-(9Z-octadecenoyl)-glycerol + (9Z)-octadecenoate + H(+) [RHEA:38659]
  1,2-di-(9Z-octadecenoyl)-sn-glycerol + H2O = (9Z-octadecenoyl)-glycerol + (9Z)-octadecenoate + H(+) [RHEA:39935]
  a diacylglycerol + H2O = a monoacylglycerol + a fatty acid + H(+) [RHEA:32731]
  cholesteryl (9Z-octadecenoate) + H2O = cholesterol + (9Z)-octadecenoate + H(+) [RHEA:33875]
Member: triacylglycerol lipase (EC 3.1.1.3); hormone-sensitive lipase (EC 3.1.1.79). Genes: ENSAPEG00000009335.1 (A0A3P8SLX9)
  a triacylglycerol + H2O = a diacylglycerol + a fatty acid + H(+) [RHEA:12044]
  1-(9Z-octadecenoyl)-glycerol + H2O = glycerol + (9Z)-octadecenoate + H(+) [RHEA:38487]
  1,2,3-tri-(9Z-octadecenoyl)-glycerol + H2O = di-(9Z)-octadecenoylglycerol + (9Z)-octadecenoate + H(+) [RHEA:38575]
  2-(9Z-octadecenoyl)-glycerol + H2O = glycerol + (9Z)-octadecenoate + H(+) [RHEA:38491]
  1,2-di-(9Z-octadecenoyl)-glycerol + (9Z)-octadecenoate + H(+) = 1,2,3-tri-(9Z-octadecenoyl)-glycerol + H2O [RHEA:38379]
  2-(5Z,8Z,11Z,14Z-eicosatetraenoyl)-glycerol + H2O = glycerol + (5Z,8Z,11Z,14Z)-eicosatetraenoate + H(+) [RHEA:26132]
  a monoacylglycerol + H2O = glycerol + a fatty acid + H(+) [RHEA:15245]
  all-trans-retinyl hexadecanoate + H2O = all-trans-retinol + hexadecanoate + H(+) [RHEA:13933]
  cholesteryl (9Z-octadecenoate) + H2O = cholesterol + (9Z)-octadecenoate + H(+) [RHEA:33875]
  1-O-hexadecyl-2-acetyl-sn-glycerol + H2O = 1-O-hexadecyl-sn-glycerol + acetate + H(+) [RHEA:38563]
  2,3-di-(9Z)-octadecenoyl-sn-glycerol + H2O = 2-(9Z-octadecenoyl)-glycerol + (9Z)-octadecenoate + H(+) [RHEA:38383]
  1,2-di-(9Z-octadecenoyl)-glycerol + H2O = 2-(9Z-octadecenoyl)-glycerol + (9Z)-octadecenoate + H(+) [RHEA:38659]
  1,2-di-(9Z-octadecenoyl)-sn-glycerol + H2O = (9Z-octadecenoyl)-glycerol + (9Z)-octadecenoate + H(+) [RHEA:39935]
  1,3-di-(9Z-octadecenoyl)-glycerol + H2O = 1-(9Z-octadecenoyl)-glycerol + (9Z)-octadecenoate + H(+) [RHEA:39939]
  a diacylglycerol + H2O = a monoacylglycerol + a fatty acid + H(+) [RHEA:32731]
  1,2-di-(9Z-octadecenoyl)-glycerol + H2O = (9Z-octadecenoyl)-glycerol + (9Z)-octadecenoate + H(+) [RHEA:38455]
Member: triacylglycerol lipase (EC 3.1.1.3); hormone-sensitive lipase (EC 3.1.1.79). Genes: ENSAPEG00000009335.1 (A0A3P8SL46)
  a triacylglycerol + H2O = a diacylglycerol + a fatty acid + H(+) [RHEA:12044]
  1-(9Z-octadecenoyl)-glycerol + H2O = glycerol + (9Z)-octadecenoate + H(+) [RHEA:38487]
  1,2,3-tri-(9Z-octadecenoyl)-glycerol + H2O = di-(9Z)-octadecenoylglycerol + (9Z)-octadecenoate + H(+) [RHEA:38575]
  2-(9Z-octadecenoyl)-glycerol + H2O = glycerol + (9Z)-octadecenoate + H(+) [RHEA:38491]
  1,2-di-(9Z-octadecenoyl)-glycerol + (9Z)-octadecenoate + H(+) = 1,2,3-tri-(9Z-octadecenoyl)-glycerol + H2O [RHEA:38379]
  2-(5Z,8Z,11Z,14Z-eicosatetraenoyl)-glycerol + H2O = glycerol + (5Z,8Z,11Z,14Z)-eicosatetraenoate + H(+) [RHEA:26132]
  1,2-di-(9Z-octadecenoyl)-glycerol + H2O = (9Z-octadecenoyl)-glycerol + (9Z)-octadecenoate + H(+) [RHEA:38455]
  cholesteryl (9Z-octadecenoate) + H2O = cholesterol + (9Z)-octadecenoate + H(+) [RHEA:33875]
  2,3-di-(9Z)-octadecenoyl-sn-glycerol + H2O = 2-(9Z-octadecenoyl)-glycerol + (9Z)-octadecenoate + H(+) [RHEA:38383]
  1,2-di-(9Z-octadecenoyl)-glycerol + H2O = 2-(9Z-octadecenoyl)-glycerol + (9Z)-octadecenoate + H(+) [RHEA:38659]
  a monoacylglycerol + H2O = glycerol + a fatty acid + H(+) [RHEA:15245]
  1-O-hexadecyl-2-acetyl-sn-glycerol + H2O = 1-O-hexadecyl-sn-glycerol + acetate + H(+) [RHEA:38563]
  1,2-di-(9Z-octadecenoyl)-sn-glycerol + H2O = (9Z-octadecenoyl)-glycerol + (9Z)-octadecenoate + H(+) [RHEA:39935]
  1,3-di-(9Z-octadecenoyl)-glycerol + H2O = 1-(9Z-octadecenoyl)-glycerol + (9Z)-octadecenoate + H(+) [RHEA:39939]
  a diacylglycerol + H2O = a monoacylglycerol + a fatty acid + H(+) [RHEA:32731]
  all-trans-retinyl hexadecanoate + H2O = all-trans-retinol + hexadecanoate + H(+) [RHEA:13933]
Member: triacylglycerol lipase (EC 3.1.1.3); hormone-sensitive lipase (EC 3.1.1.79). Genes: ENSAPEG00000021242.1 (A0A3P8TY28)
  a triacylglycerol + H2O = a diacylglycerol + a fatty acid + H(+) [RHEA:12044]
  1-(9Z-octadecenoyl)-glycerol + H2O = glycerol + (9Z)-octadecenoate + H(+) [RHEA:38487]
  1,2,3-tri-(9Z-octadecenoyl)-glycerol + H2O = di-(9Z)-octadecenoylglycerol + (9Z)-octadecenoate + H(+) [RHEA:38575]
  2-(9Z-octadecenoyl)-glycerol + H2O = glycerol + (9Z)-octadecenoate + H(+) [RHEA:38491]
  1,2-di-(9Z-octadecenoyl)-glycerol + (9Z)-octadecenoate + H(+) = 1,2,3-tri-(9Z-octadecenoyl)-glycerol + H2O [RHEA:38379]
  2-(5Z,8Z,11Z,14Z-eicosatetraenoyl)-glycerol + H2O = glycerol + (5Z,8Z,11Z,14Z)-eicosatetraenoate + H(+) [RHEA:26132]
  1-O-hexadecyl-2-acetyl-sn-glycerol + H2O = 1-O-hexadecyl-sn-glycerol + acetate + H(+) [RHEA:38563]
  all-trans-retinyl hexadecanoate + H2O = all-trans-retinol + hexadecanoate + H(+) [RHEA:13933]
  1,2-di-(9Z-octadecenoyl)-sn-glycerol + H2O = (9Z-octadecenoyl)-glycerol + (9Z)-octadecenoate + H(+) [RHEA:39935]
  a diacylglycerol + H2O = a monoacylglycerol + a fatty acid + H(+) [RHEA:32731]
  1,3-di-(9Z-octadecenoyl)-glycerol + H2O = 1-(9Z-octadecenoyl)-glycerol + (9Z)-octadecenoate + H(+) [RHEA:39939]
  2,3-di-(9Z)-octadecenoyl-sn-glycerol + H2O = 2-(9Z-octadecenoyl)-glycerol + (9Z)-octadecenoate + H(+) [RHEA:38383]
  1,2-di-(9Z-octadecenoyl)-glycerol + H2O = 2-(9Z-octadecenoyl)-glycerol + (9Z)-octadecenoate + H(+) [RHEA:38659]
  a monoacylglycerol + H2O = glycerol + a fatty acid + H(+) [RHEA:15245]
  1,2-di-(9Z-octadecenoyl)-glycerol + H2O = (9Z-octadecenoyl)-glycerol + (9Z)-octadecenoate + H(+) [RHEA:38455]
  cholesteryl (9Z-octadecenoate) + H2O = cholesterol + (9Z)-octadecenoate + H(+) [RHEA:33875]

Pathway: triacylglycerol degradation (glycerolipid metabolism) in Amphiprion percula.
